A KEGG organism pathway
Organism: Pseudomonas ogarae SWRI108 (Prokaryotes > Bacteria > other Gammaproteobacteria > Pseudomonas)
Projected from a reference pathway through KEGG orthologs, so not all of it need apply to this organism.

Reactions:
* epsilon-Caprolactone => 6-Hydroxyhexanoic acid. epsilon-Caprolactone + H2O <=> 6-Hydroxyhexanoic acid (R03751, EC 3.1.1.17). Catalysed by gluconolactonase: HU749_018805.
* 5-Carboxy-2-pentenoyl-CoA => (3S)-3-Hydroxyadipyl-CoA. 5-Carboxy-2-pentenoyl-CoA + H2O <=> (3S)-3-Hydroxyadipyl-CoA (R06942, EC 4.2.1.17). Catalysed by enoyl-CoA hydratase: HU749_015905; 3-hydroxyacyl-CoA dehydrogenase / enoyl-CoA hydratase / 3-hydroxybutyryl-CoA epimerase: HU749_021110; 3-hydroxyacyl-CoA dehydrogenase / enoyl-CoA hydratase / 3-hydroxybutyryl-CoA epimerase / enoyl-CoA isomerase: fadB (HU749_010515).
* (3S)-3-Hydroxyadipyl-CoA => 3-Oxoadipyl-CoA. (3S)-3-Hydroxyadipyl-CoA + NAD+ <=> 3-Oxoadipyl-CoA + NADH + H+ (R06941, EC 1.1.1.35). Catalysed by 3-hydroxyacyl-CoA dehydrogenase / enoyl-CoA hydratase / 3-hydroxybutyryl-CoA epimerase: HU749_021110; 3-hydroxyacyl-CoA dehydrogenase / enoyl-CoA hydratase / 3-hydroxybutyryl-CoA epimerase / enoyl-CoA isomerase: fadB.
* Cyclohexyl isocyanide => N-Cyclohexylformamide. N-Cyclohexylformamide <=> Cyclohexyl isocyanide + H2O (R05771, EC 4.2.1.103). Catalysed by cyclohexyl-isocyanide hydratase: HU749_020645.

The pathway described above: Caprolactam degradation - Pseudomonas ogarae SWRI108
KEGG pathway pza00930
Class: Metabolism > Xenobiotics biodegradation and metabolism
